A KEGG organism pathway
Organism: Clostridium neonatale (Prokaryotes > Bacteria > Clostridia > Clostridium)
Projected from a reference pathway through KEGG orthologs, so not all of it need apply to this organism.

## Reaction sequence 1
1) D-Glucuronate <=> D-Fructuronate (R01482, EC 5.3.1.12). Catalysed by glucuronate isomerase: uxaC (CNEO_0635).
2) D-Fructuronate <=> D-Mannonate. D-Mannonate + NAD+ <=> D-Fructuronate + NADH + H+ (R02454, EC 1.1.1.57). Catalysed by fructuronate reductase: CNEO_0640.
3) D-Mannonate <=> 2-Dehydro-3-deoxy-D-gluconate. D-Mannonate <=> 2-Dehydro-3-deoxy-D-gluconate + H2O (R05606, EC 4.2.1.8). Catalysed by mannonate dehydratase: uxuA (CNEO_0639).
4) 2-Dehydro-3-deoxy-D-gluconate <=> 2-Dehydro-3-deoxy-6-phospho-D-gluconate. ATP + 2-Dehydro-3-deoxy-D-gluconate <=> ADP + 2-Dehydro-3-deoxy-6-phospho-D-gluconate (R01541, EC 2.7.1.45). Catalysed by 2-dehydro-3-deoxygluconokinase: kdgK (CNEO_0637).
5) 2-Dehydro-3-deoxy-6-phospho-D-gluconate <=> Pyruvate + D-Glyceraldehyde 3-phosphate. 2-Dehydro-3-deoxy-6-phospho-D-gluconate <=> D-Glyceraldehyde 3-phosphate + Pyruvate (R05605, EC 4.1.2.14). Catalysed by 2-dehydro-3-deoxyphosphogluconate aldolase / (4S)-4-hydroxy-2-oxoglutarate aldolase: kdgA (CNEO_0636).

## Further reactions
  Xylitol <=> D-Xylulose. Xylitol + NAD+ <=> D-Xylulose + NADH + H+ (R01896, EC 1.1.1.14). Catalysed by L-iditol 2-dehydrogenase: eutG (CNEO_2843).
  D-Xylulose <=> D-Xylulose 5-phosphate. ATP + D-Xylulose <=> ADP + D-Xylulose 5-phosphate (R01639, EC 2.7.1.17). Catalysed by xylulokinase: xylB (CNEO_0622).
  D-Glucose 1-phosphate => UDP-glucose. UTP + D-Glucose 1-phosphate <=> Diphosphate + UDP-glucose (R00289, EC 2.7.7.9). Catalysed by UTP--glucose-1-phosphate uridylyltransferase: gtaB (CNEO_4192), gtaB (CNEO_4316).
  D-Galacturonate <=> D-Tagaturonate (R01983, EC 5.3.1.12). Catalysed by glucuronate isomerase: uxaC.
  L-Xylulose <=> L-Xylulose 1-phosphate. ATP + L-Xylulose <=> ADP + L-Xylulose 1-phosphate (R01902, EC 2.7.1.5). Catalysed by rhamnulokinase: rhaB (CNEO_2833).
  D-Ribulose 5-phosphate <=> D-Xylulose 5-phosphate (R01529, EC 5.1.3.1). Catalysed by ribulose-phosphate 3-epimerase: rpe (CNEO_3374).
  D-Arabinose <=> D-Ribulose (R01577, EC 5.3.1.3). Catalysed by L-fucose/D-arabinose isomerase: fucI (CNEO_2832).
  D-Ribulose 1-phosphate <=> Glycerone phosphate + Glycolaldehyde (R12696, EC 4.1.2.17). Catalysed by L-fuculose-phosphate aldolase: CNEO_1657, CNEO_2846, fucA (CNEO_2852).
  L-Arabinose <=> L-Ribulose (R01761, EC 5.3.1.4). Catalysed by L-arabinose isomerase: araA (CNEO_4001).
  L-Ribulose 5-phosphate <=> D-Xylulose 5-phosphate (R05850, EC 5.1.3.4). Catalysed by L-ribulose-5-phosphate 4-epimerase: araD (CNEO_3998).

Name of this pathway: Pentose and glucuronate interconversions - Clostridium neonatale
KEGG pathway cnn00040
Class: Metabolism > Carbohydrate metabolism

## Modules complete in this genome
  Glucuronate degradation, glucuronate => pyruvate + glyceraldehyde-3P (M00061)
